# ABC transporters - Caenorhabditis elegans (nematode)
KEGG pathway cel02010
Organism: Caenorhabditis elegans (nematode) (Eukaryotes > Animals > other Ecdysozoa > Nematodes)
The steps and any description are KEGG's general ones. This genome's genes are matched to them by orthology.
Class: Environmental Information Processing > Membrane transport

The ATP-binding cassette (ABC) transporters form one of the largest known protein families, and are widespread in bacteria, archaea, and eukaryotes. They couple ATP hydrolysis to active transport of a wide variety of substrates such as ions, sugars, lipids, sterols, peptides, proteins, and drugs. The structure of a prokaryotic ABC transporter usually consists of three components; typically two integral membrane proteins each having six transmembrane segments, two peripheral proteins that bind and hydrolyze ATP, and a periplasmic (or lipoprotein) substrate-binding protein. Many of the genes for the three components form operons as in fact observed in many bacterial and archaeal genomes. On the other hand, in a typical eukaryotic ABC transporter, the membrane spanning protein and the ATP-binding protein are fused, forming a multi-domain protein with the membrane-spanning domain (MSD) and the nucleotide-binding domain (NBD).

## Genes
  pgp-5 (CELE_C05A9.1): P-GlycoProtein related [K05658; EC 7.6.2.2]
  cft-1 (CELE_C18C4.2): Cystic Fibrosis Transmembrane conductance regulator homolog [K05665; EC 7.6.2.3]
  pgp-2 (CELE_C34G6.4): P-GlycoProtein related [K05658; EC 7.6.2.2]
  pmp-1 (CELE_C44B7.8): ABC transporter domain-containing protein [K05677; EC 7.6.2.4]
  pmp-2 (CELE_C44B7.9): Peroxisomal Membrane Protein related [K05677; EC 7.6.2.4]
  pgp-9 (CELE_C47A10.1): P-GlycoProtein related [K05658; EC 7.6.2.2]
  pmp-3 (CELE_C54G10.3): ATP-binding cassette sub-family D member 4 [K05678; EC 7.6.2.8]
  pgp-11 (CELE_DH11.3): P-GlycoProtein related [K05658; EC 7.6.2.2]
  abt-2 (CELE_F12B6.1): ABC transporter domain-containing protein [K05641]
  mrp-5 (CELE_F14F4.3): Multidrug resistance-associated protein 5 [K05668]
  pgp-12 (CELE_F22E10.1): P-GlycoProtein related [K05658; EC 7.6.2.2]
  pgp-13 (CELE_F22E10.2): P-GlycoProtein related [K05658; EC 7.6.2.2]
  pgp-14 (CELE_F22E10.3): P-GlycoProtein related [K05658; EC 7.6.2.2]
  pgp-4 (CELE_F42E11.1): P-GlycoProtein related [K05658; EC 7.6.2.2]
  haf-2 (CELE_F43E2.4): ABC-type antigen peptide transporter [K05656]
  haf-3 (CELE_F57A10.3): ABC transmembrane type-1 domain-containing protein [K05657]
  mrp-2 (CELE_F57C12.4): Multidrug resistance-associated protein 1 [K05665; EC 7.6.2.3]
  mrp-1 (CELE_F57C12.5): Multidrug resistance-associated protein 1 [K05665; EC 7.6.2.3]
  pgp-1 (CELE_K08E7.9): Multidrug resistance protein pgp-1 [K05658; EC 7.6.2.2]
  pmp-4 (CELE_T02D1.5): ABC transporter domain-containing protein [K05676; EC 7.6.2.4]
  pmp-5 (CELE_T10H9.5): ABC transporter domain-containing protein [K05678; EC 7.6.2.8]
  pgp-6 (CELE_T21E8.1): P-GlycoProtein related [K05658; EC 7.6.2.2]
  haf-4 (CELE_W04C9.1): ABC-type antigen peptide transporter [K05656]
  hmt-1 (CELE_W09D6.6): Heavy metal tolerance factor 1 [K05661]
  abt-4 (CELE_Y39D8C.1): ABC transporter domain-containing protein [K05643]
  haf-6 (CELE_Y48G8AL.11): ATP-binding cassette sub-family B member 8, mitochondrial [K05655]
  haf-7 (CELE_Y50E8A.16): HAlF transporter (PGP related) [K05656]
  abtm-1 (CELE_Y74C10AR.3): ABC transmembrane type-1 domain-containing protein [K05662]
  pgp-3 (CELE_ZK455.7): Multidrug resistance protein pgp-3 [K05658; EC 7.6.2.2]
  haf-9 (CELE_ZK484.2): ABC-type antigen peptide transporter [K05656]
